Carbohydrate metabolism > starch metabolism > granule initiation
Elaeis guineensis, MapMan bin assignment (PLAZA 5.0)

Identifier: 3.2.1
Parent bin: Carbohydrate metabolism > starch metabolism
Child terms with annotated genes: Carbohydrate metabolism > starch metabolism > granule initiation > initiation factor (PTST2) (1); Carbohydrate metabolism > starch metabolism > granule initiation > initiation factor (PTST3) (1); Carbohydrate metabolism > starch metabolism > granule initiation > initiation factor (MRC/PII1) (1); Carbohydrate metabolism > starch metabolism > granule initiation > initiation factor (MFP1) (1)

Carbohydrate metabolism > starch metabolism > granule initiation > initiation factor (PTST2) (1):
p5.00_sc00027_p0095

Carbohydrate metabolism > starch metabolism > granule initiation > initiation factor (PTST3) (1):
- p5.00_sc00097_p0049

Carbohydrate metabolism > starch metabolism > granule initiation > initiation factor (MRC/PII1) (1):
p5.00_sc00335_p0026

Carbohydrate metabolism > starch metabolism > granule initiation > initiation factor (MFP1) (1):
p5.00_sc00104_p0050
